AMP biosynthesis via salvage pathway in Tinamus guttatus

Class: Purine metabolism. Proteins placed by automatic annotation (unreviewed entries).

Sub-pathway: AMP from adenosine
Step 1 of 1: adenosine kinase (EC 2.7.1.20). Genes: N309_06603 (A0A099ZUB6)
  adenosine + ATP = AMP + ADP + H(+) [RHEA:20824]
